Tetrahydrofolate interconversion in Trichormus variabilis ATCC 29413

Class: One-carbon metabolism. Proteins placed by automatic annotation (unreviewed entries).

Member: methylenetetrahydrofolate reductase (NADH) (EC 1.5.1.54); methylenetetrahydrofolate reductase [NAD(P)H] (EC 1.5.1.20). Genes: Ava_2992 (Q3M8T4)
  (6S)-5-methyl-5,6,7,8-tetrahydrofolate + NAD(+) = (6R)-5,10-methylene-5,6,7,8-tetrahydrofolate + NADH + H(+) [RHEA:19821]
